MapMan bin: RNA processing > RNA surveillance > exosome complex > associated co-factor activities > RNA degradation surveillance factor (SOP1)
Species: Secale cereale
Database: MapMan bin assignment (PLAZA 5.0)
Identifier: 16.4.1.2.4
Parent bin: RNA processing > RNA surveillance > exosome complex > associated co-factor activities

Genes assigned to this bin (1):
- GWHGASIY001317
